L-lysine biosynthesis via AAA pathway in Lasiodiplodia theobromae

Class: Amino-acid biosynthesis. Proteins placed by automatic annotation (unreviewed entries).

Sub-pathway: L-alpha-aminoadipate from 2-oxoglutarate
Step 1 of 5: homocitrate synthase (EC 2.3.3.14). Genes: lys1 (DBV05_g2180, A0A5N5DNJ7)
  acetyl-CoA + 2-oxoglutarate + H2O = (2R)-homocitrate + CoA + H(+) [RHEA:12929]
Step 3 of 5: homoaconitate hydratase (EC 4.2.1.36). Genes: lys4 (DBV05_g2295, A0A5N5DNI5)
  (2R,3S)-homoisocitrate = cis-homoaconitate + H2O [RHEA:15485]

Sub-pathway: L-lysine from L-alpha-aminoadipate (fungal route)
Step 1 of 3: L-aminoadipate-semialdehyde dehydrogenase (EC 1.2.1.31); L-2-aminoadipate reductase (EC 1.2.1.95). Genes: lys2 (DBV05_g1686, A0A5N5DPL9)
  (S)-2-amino-6-oxohexanoate + NAD(+) + H2O = L-2-aminoadipate + NADH + 2 H(+) [RHEA:12308]
  (S)-2-amino-6-oxohexanoate + AMP + diphosphate + NADP(+) = L-2-aminoadipate + NADPH + ATP + H(+) [RHEA:46936]
  (S)-2-amino-6-oxohexanoate + NADP(+) + H2O = L-2-aminoadipate + NADPH + 2 H(+) [RHEA:12304]
Step 3 of 3: saccharopine dehydrogenase (NAD(+), L-lysine-forming) (EC 1.5.1.7). Genes: lysA (DBV05_g590, A0A5N5DSW7)
  L-saccharopine + NAD(+) + H2O = L-lysine + 2-oxoglutarate + NADH + H(+) [RHEA:12440]
